Organism: Phnomibacter ginsenosidimutans. Proteins placed by automatic annotation (unreviewed entries).

Member: aldose 1-epimerase (EC 5.1.3.3). Genes: GLV81_05125 (A0A6I6GR68)
  alpha-D-glucose = beta-D-glucose [RHEA:10264]

Pathway: hexose metabolism (carbohydrate metabolism) in Phnomibacter ginsenosidimutans.
